Tricarboxylic acid cycle in Streptomyces spectabilis

Class: Carbohydrate metabolism. Proteins placed by automatic annotation (unreviewed entries).

Sub-pathway: isocitrate from oxaloacetate
Step 1 of 2: citrate synthase (unknown stereospecificity) (EC 2.3.3.16); citrate (Si)-synthase (EC 2.3.3.1). Genes: FHS40_005310 (A0A5P2X9Z3), FHS40_003972 (A0A5P2XCA3)
  oxaloacetate + acetyl-CoA + H2O = citrate + CoA + H(+) [RHEA:16845]
Step 2 of 2: aconitate hydratase (EC 4.2.1.3). Genes: FHS40_004098 (A0A5P2XHX2)
  citrate = D-threo-isocitrate [RHEA:10336]

Sub-pathway: succinyl-CoA from 2-oxoglutarate (dehydrogenase route)
Step 1 of 1: dihydrolipoyllysine-residue succinyltransferase (EC 2.3.1.61); oxoglutarate dehydrogenase (succinyl-transferring) (EC 1.2.4.2); 2-oxoglutarate decarboxylase (EC 4.1.1.71); 2-hydroxy-3-oxoadipate synthase (EC 2.2.1.5). Genes: FHS40_003668 (A0A5P2XFU4)
  N(6)-[(R)-dihydrolipoyl]-L-lysyl-[protein] + succinyl-CoA = N(6)-[(R)-S(8)-succinyldihydrolipoyl]-L-lysyl-[protein] + CoA [RHEA:15213]
  N(6)-[(R)-lipoyl]-L-lysyl-[protein] + 2-oxoglutarate + H(+) = N(6)-[(R)-S(8)-succinyldihydrolipoyl]-L-lysyl-[protein] + CO2 [RHEA:12188]
  2-oxoglutarate + H(+) = succinate semialdehyde + CO2 [RHEA:10524]
  glyoxylate + 2-oxoglutarate + H(+) = 2-hydroxy-3-oxoadipate + CO2 [RHEA:14341]

Sub-pathway: succinate from succinyl-CoA (ligase route)
Step 1 of 1: succinate--CoA ligase (ADP-forming) (EC 6.2.1.5); succinate--CoA ligase (GDP-forming) (EC 6.2.1.4). Genes: sucC (FHS40_007927, A0A5P2X9M9), sucD (FHS40_007928, A0A5P2XB84), sucC (FHS40_006223, A0A5P2XIY2), sucD (FHS40_006224, A0A5P2XKJ5)
  succinate + ATP + CoA = succinyl-CoA + ADP + phosphate [RHEA:17661]
  GTP + succinate + CoA = succinyl-CoA + GDP + phosphate [RHEA:22120]

Sub-pathway: fumarate from succinate (eukaryal route)
Step 1 of 1: succinate dehydrogenase (EC 1.3.5.1). Genes: FHS40_006759 (A0A5P2XDH5)
  a quinone + succinate = fumarate + a quinol [RHEA:40523]

Sub-pathway: (S)-malate from fumarate
Step 1 of 1: fumarate hydratase (EC 4.2.1.2). Genes: fumC (FHS40_006603, A0A5P2XDU8)
  (S)-malate = fumarate + H2O [RHEA:12460]

Not placed at a step:
Other members. Genes: FHS40_003971 (A0A5P2XJH0), FHS40_005830 (A0A7W8B0L3)
